# Cytoskeleton organisation > microtubular network > microtubule Tubulin heterodimer formation > gamma-Tubulin Ring Complex (gamma-TuRC) > gamma tubulin component TUG1

Organism: Triticum dicoccoides
Source: MapMan bin assignment (PLAZA 5.0)

Genes assigned to this bin (2):
- LOC119367257 (tubulin gamma-2 chain-like)
- TRIDC1BG018520

Identifier: 20.1.2.1.1
Parent bin: Cytoskeleton organisation > microtubular network > microtubule Tubulin heterodimer formation > gamma-Tubulin Ring Complex (gamma-TuRC)
